Organism: Cohnella lubricantis. Proteins placed by automatic annotation (unreviewed entries).

Sub-pathway: IMP from hypoxanthine
Step 1 of 1: hypoxanthine phosphoribosyltransferase (EC 2.4.2.8). Genes: hpt (H4Q31_20670, A0A841TMF1)
  IMP + diphosphate = hypoxanthine + 5-phospho-alpha-D-ribose 1-diphosphate [RHEA:17973]
  GMP + diphosphate = guanine + 5-phospho-alpha-D-ribose 1-diphosphate [RHEA:25424]

Pathway: IMP biosynthesis via salvage pathway (purine metabolism) in Cohnella lubricantis.
